KBase model GCF_000023985.1: Glycerophospholipid metabolism
Organism: Methanocaldococcus fervens AG86
27 reactions and 3 genes.
The model file names no subsystems; reactions are grouped by the subsystem or pathway that their identifiers have in BiGG, VMH, KEGG or MetaCyc, so a group may be only a fragment of its pathway.

reaction | equation | compartment | EC | gene rule | PMID
rxn08308_c0: CDP-diacylglycerol synthetase (n-C14:1) | CTP + 1,2-ditetradec-7-enoyl-sn-glycerol 3-phosphate ⇌ PPi + H+ + CDP-1,2-ditetradec-7-enoylglycerol | cytosol | 2.7.7.41 | MEFER_RS01560 | -
rxn09207_c0: Phosphatidylserine syntase (n-C14:1) | L-Serine + CDP-1,2-ditetradec-7-enoylglycerol → CMP + 2 H+ + phosphatidylserine ditetradec-7-enoyl | cytosol | 2.7.8.8 | pssA [MEFER_RS01355] | -
rxn09199_c0: Phosphatidylserine decarboxylase (n-C14:1) | 2 H+ + phosphatidylserine ditetradec-7-enoyl ⇌ CO2 + phosphatidylethanolamine ditetradec-7-enoyl | cytosol | 4.1.1.65 | MEFER_RS06015 | -
rxn08306_c0: CDP-diacylglycerol synthetase (n-C12:0) | CTP + 1,2-didodecanoyl-sn-glycerol 3-phosphate ⇌ PPi + H+ + CDP-1,2-didodecanoylglycerol | cytosol | 2.7.7.41 | MEFER_RS01560 | -
rxn09205_c0: Phosphatidylserine syntase (n-C12:0) | L-Serine + CDP-1,2-didodecanoylglycerol → CMP + 2 H+ + phosphatidylserine didodecanoyl | cytosol | 2.7.8.8 | pssA [MEFER_RS01355] | -
rxn09197_c0: Phosphatidylserine decarboxylase (n-C12:0) | 2 H+ + phosphatidylserine didodecanoyl ⇌ CO2 + phosphatidylethanolamine didodecanoyl | cytosol | 4.1.1.65 | MEFER_RS06015 | -
rxn08310_c0: CDP-diacylglycerol synthetase (n-C16:1) | CTP + 1,2-dihexadec-9-enoyl-sn-glycerol 3-phosphate ⇌ PPi + H+ + CDP-1,2-dihexadec-9-enoylglycerol | cytosol | 2.7.7.41 | MEFER_RS01560 | -
rxn09209_c0: Phosphatidylserine syntase (n-C16:1) | L-Serine + CDP-1,2-dihexadec-9-enoylglycerol → CMP + 2 H+ + phosphatidylserine dihexadec-9-enoyl | cytosol | 2.7.8.8 | pssA [MEFER_RS01355] | -
rxn09201_c0: Phosphatidylserine decarboxylase (n-C16:1) | 2 H+ + phosphatidylserine dihexadec-9-enoyl ⇌ CO2 + phosphatidylethanolamine dihexadec-9enoyl | cytosol | 4.1.1.65 | MEFER_RS06015 | -
rxn08312_c0: CDP-diacylglycerol synthetase (n-C18:1) | CTP + 1,2-dioctadec-11-enoyl-sn-glycerol 3-phosphate ⇌ PPi + H+ + CDP-1,2-dioctadec-11-enoylglycerol | cytosol | 2.7.7.41 | MEFER_RS01560 | -
rxn09211_c0: Phosphatidylserine syntase (n-C18:1) | L-Serine + CDP-1,2-dioctadec-11-enoylglycerol → CMP + 2 H+ + phosphatidylserine dioctadec-11-enoyl | cytosol | 2.7.8.8 | pssA [MEFER_RS01355] | -
rxn09203_c0: Phosphatidylserine decarboxylase (n-C18:1) | 2 H+ + phosphatidylserine dioctadec-11-enoyl ⇌ CO2 + phosphatidylethanolamine dioctadec-11-enoyl | cytosol | 4.1.1.65 | MEFER_RS06015 | -
rxn08309_c0: CDP-diacylglycerol synthetase (n-C16:0) | CTP + 1,2-dihexadecanoyl-sn-glycerol 3-phosphate ⇌ PPi + H+ + CDP-1,2-dihexadecanoylglycerol | cytosol | 2.7.7.41 | MEFER_RS01560 | -
rxn09208_c0: Phosphatidylserine syntase (n-C16:0) | L-Serine + CDP-1,2-dihexadecanoylglycerol → CMP + 2 H+ + phosphatidylserine dihexadecanoyl | cytosol | 2.7.8.8 | pssA [MEFER_RS01355] | -
rxn09200_c0: Phosphatidylserine decarboxylase (n-C16:0) | 2 H+ + phosphatidylserine dihexadecanoyl ⇌ CO2 + phosphatidylethanolamine dihexadecanoyl | cytosol | 4.1.1.65 | MEFER_RS06015 | -
rxn08307_c0: CDP-diacylglycerol synthetase (n-C14:0) | CTP + 1,2-ditetradecanoyl-sn-glycerol 3-phosphate ⇌ PPi + H+ + CDP-1,2-ditetradecanoylglycerol | cytosol | 2.7.7.41 | MEFER_RS01560 | -
rxn09206_c0: Phosphatidylserine syntase (n-C14:0) | L-Serine + CDP-1,2-ditetradecanoylglycerol → CMP + 2 H+ + phosphatidylserine ditetradecanoyl | cytosol | 2.7.8.8 | pssA [MEFER_RS01355] | -
rxn09198_c0: Phosphatidylserine decarboxylase (n-C14:0) | 2 H+ + phosphatidylserine ditetradecanoyl ⇌ CO2 + phosphatidylethanolamine ditetradecanoyl | cytosol | 4.1.1.65 | MEFER_RS06015 | -
rxn00611_c0: sn-Glycerol-3-phosphate:NAD+ 2-oxidoreductase | NADH + H+ + Glycerone-phosphate → NAD + Glycerol-3-phosphate | cytosol | 1.1.1.8, 1.1.1.94 | - | -
rxn08822_c0: Lysophospholipase L2 (2-acylglycerophosphotidate, n-C18:0) | 2 H+ + Glycerol-3-phosphate + ocdca → H2O + 2-octadecanoyl-sn-glycerol 3-phosphate | cytosol | 3.1.1.5 | - | -
rxn09128_c0: Phospholipase A1 (phosphatidate, n-C18:0) (periplasm) | H+ + ocdca + 2-octadecanoyl-sn-glycerol 3-phosphate → H2O + 1,2-dioctadecanoyl-sn-glycerol 3-phosphate | cytosol | 3.1.1.32 | - | -
rxn08311_c0: CDP-diacylglycerol synthetase (n-C18:0) | CTP + 1,2-dioctadecanoyl-sn-glycerol 3-phosphate ⇌ PPi + H+ + CDP-1,2-dioctadecanoylglycerol | cytosol | 2.7.7.41 | MEFER_RS01560 | -
rxn09210_c0: Phosphatidylserine syntase (n-C18:0) | L-Serine + CDP-1,2-dioctadecanoylglycerol → CMP + 2 H+ + phosphatidylserine dioctadecanoyl | cytosol | 2.7.8.8 | pssA [MEFER_RS01355] | -
rxn09202_c0: Phosphatidylserine decarboxylase (n-C18:0) | 2 H+ + phosphatidylserine dioctadecanoyl ⇌ CO2 + phosphatidylethanolamine dioctadecanoyl | cytosol | 4.1.1.65 | MEFER_RS06015 | -
rxn08669_c0: Glycerophosphodiester phosphodiesterase (Glycerophosphoglycerol) | H+ + Glycerol-3-phosphate + Glycerol → H2O + Glycerophosphoglycerol | cytosol | 3.1.4.46 | - | -
rxn08850_c0: Lysophospholipase L2 (2-acylglycerophosphoglycerol, n-C18:0) | H+ + ocdca + Glycerophosphoglycerol → H2O + 2-Acyl-sn-glycero-3-phosphoglycerol octadecanoyl | cytosol | 3.1.1.5 | - | -
rxn09142_c0: Phospholipase A1 (phosphatidylglycerol, n-C18:0) (periplasm) | H+ + ocdca + 2-Acyl-sn-glycero-3-phosphoglycerol octadecanoyl → H2O + Phosphatidylglycerol dioctadecanoyl | cytosol | 3.1.1.32 | - | -